Potri.017G112000 targets (part 1 of 2)
Populus trichocarpa, PlantRegMap

Method: promoter scan with the factor's binding motif, no further support

Genes with the motif in their promoter (1776):
Potri.001G002700, Potri.001G004600, Potri.001G006400, Potri.001G008600, Potri.001G018000, Potri.001G025000, Potri.001G025500, Potri.001G027300, Potri.001G029500, Potri.001G039600, Potri.001G047200, Potri.001G048200, Potri.001G051700, Potri.001G053100, Potri.001G055300, Potri.001G056200, Potri.001G056700, Potri.001G057800, Potri.001G062800, Potri.001G065100, Potri.001G065500, Potri.001G066400, Potri.001G070600, Potri.001G072600, Potri.001G077700,
Potri.001G080000, Potri.001G081200, Potri.001G084700, Potri.001G085200, Potri.001G086100, Potri.001G090500, Potri.001G092100, Potri.001G094700, Potri.001G096500, Potri.001G096700, Potri.001G100500, Potri.001G105200, Potri.001G108100, Potri.001G110700, Potri.001G111200, Potri.001G111900, Potri.001G115000, Potri.001G115100, Potri.001G116700, Potri.001G116800, Potri.001G119400, Potri.001G119800, Potri.001G123500, Potri.001G124600, Potri.001G124700,
Potri.001G127400, Potri.001G129500, Potri.001G130400, Potri.001G134000, Potri.001G136100, Potri.001G136500, Potri.001G137200, Potri.001G137800, Potri.001G138100, Potri.001G138600, Potri.001G140500, Potri.001G141400, Potri.001G144400, Potri.001G144500, Potri.001G148300, Potri.001G149000, Potri.001G153900, Potri.001G154600, Potri.001G156000, Potri.001G158100, Potri.001G160600, Potri.001G161500, Potri.001G162500, Potri.001G162600, Potri.001G164000,
Potri.001G169800, Potri.001G170000, Potri.001G172400, Potri.001G173700, Potri.001G176300, Potri.001G176500, Potri.001G178500, Potri.001G181500, Potri.001G182300, Potri.001G187500, Potri.001G190200, Potri.001G192200, Potri.001G194600, Potri.001G197000, Potri.001G197500, Potri.001G200400, Potri.001G200600, Potri.001G204300, Potri.001G205300, Potri.001G205400, Potri.001G205800, Potri.001G210800, Potri.001G211200, Potri.001G211500, Potri.001G213700,
Potri.001G214300, Potri.001G215200, Potri.001G216300, Potri.001G220800, Potri.001G228900, Potri.001G233500, Potri.001G235900, Potri.001G236400, Potri.001G240200, Potri.001G243100, Potri.001G244200, Potri.001G245000, Potri.001G245200, Potri.001G249400, Potri.001G250700, Potri.001G251600, Potri.001G254100, Potri.001G254600, Potri.001G260100, Potri.001G266100, Potri.001G266600, Potri.001G267200, Potri.001G267600, Potri.001G268400, Potri.001G269600,
Potri.001G272300, Potri.001G275700, Potri.001G279100, Potri.001G279200, Potri.001G279300, Potri.001G280100, Potri.001G281700, Potri.001G283300, Potri.001G287800, Potri.001G290100, Potri.001G292400, Potri.001G293900, Potri.001G294400, Potri.001G295500, Potri.001G296500, Potri.001G297100, Potri.001G298700, Potri.001G300800, Potri.001G302100, Potri.001G304800, Potri.001G306900, Potri.001G308000, Potri.001G308800, Potri.001G311300, Potri.001G312200,
Potri.001G313700, Potri.001G313800, Potri.001G315800, Potri.001G323800, Potri.001G326300, Potri.001G328800, Potri.001G330700, Potri.001G331800, Potri.001G332300, Potri.001G333600, Potri.001G336300, Potri.001G338000, Potri.001G338600, Potri.001G338700, Potri.001G339400, Potri.001G340600, Potri.001G344200, Potri.001G349300, Potri.001G350000, Potri.001G350600, Potri.001G351900, Potri.001G352600, Potri.001G352700, Potri.001G356500, Potri.001G360600,
Potri.001G361700, Potri.001G361900, Potri.001G364400, Potri.001G366200, Potri.001G369100, Potri.001G369600, Potri.001G372500, Potri.001G378900, Potri.001G383000, Potri.001G385600, Potri.001G386800, Potri.001G388500, Potri.001G392800, Potri.001G394700, Potri.001G396900, Potri.001G397000, Potri.001G399400, Potri.001G399900, Potri.001G400300, Potri.001G400500, Potri.001G403300, Potri.001G406800, Potri.001G408500, Potri.001G408800, Potri.001G411800,
Potri.001G416700, Potri.001G419300, Potri.001G423000, Potri.001G423400, Potri.001G426400, Potri.001G434800, Potri.001G435600, Potri.001G437500, Potri.001G441800, Potri.001G444300, Potri.001G449500, Potri.001G461400, Potri.001G465900, Potri.001G471400, Potri.001G472800, Potri.001G473300, Potri.002G000800, Potri.002G001800, Potri.002G002100, Potri.002G002900, Potri.002G004600, Potri.002G005300, Potri.002G007800, Potri.002G014800, Potri.002G018900,
Potri.002G019900, Potri.002G021800, Potri.002G022200, Potri.002G024200, Potri.002G027900, Potri.002G028500, Potri.002G029100, Potri.002G029900, Potri.002G030200, Potri.002G030500, Potri.002G033200, Potri.002G034200, Potri.002G037000, Potri.002G037700, Potri.002G038700, Potri.002G039000, Potri.002G039600, Potri.002G040200, Potri.002G041500, Potri.002G044000, Potri.002G046800, Potri.002G048500, Potri.002G049300, Potri.002G050100, Potri.002G051000,
Potri.002G052300, Potri.002G052800, Potri.002G053100, Potri.002G054700, Potri.002G055000, Potri.002G056600, Potri.002G058000, Potri.002G059300, Potri.002G060200, Potri.002G061700, Potri.002G061800, Potri.002G062800, Potri.002G063000, Potri.002G065200, Potri.002G065300, Potri.002G066000, Potri.002G066800, Potri.002G066900, Potri.002G070200, Potri.002G071400, Potri.002G074100, Potri.002G077900, Potri.002G079900, Potri.002G082400, Potri.002G083800,
Potri.002G088700, Potri.002G090100, Potri.002G090200, Potri.002G090700, Potri.002G093900, Potri.002G094100, Potri.002G095100, Potri.002G097600, Potri.002G097700, Potri.002G097800, Potri.002G100400, Potri.002G101400, Potri.002G101500, Potri.002G104300, Potri.002G106200, Potri.002G107200, Potri.002G107600, Potri.002G108400, Potri.002G110400, Potri.002G112100, Potri.002G112600, Potri.002G115500, Potri.002G119000, Potri.002G119300, Potri.002G119400,
Potri.002G120900, Potri.002G121900, Potri.002G123300, Potri.002G125800, Potri.002G126800, Potri.002G128000, Potri.002G129600, Potri.002G129800, Potri.002G131200, Potri.002G131400, Potri.002G134500, Potri.002G138100, Potri.002G138200, Potri.002G140500, Potri.002G142800, Potri.002G145200, Potri.002G146800, Potri.002G149400, Potri.002G151400, Potri.002G152400, Potri.002G154200, Potri.002G157700, Potri.002G158400, Potri.002G161100, Potri.002G161900,
Potri.002G162200, Potri.002G168700, Potri.002G169400, Potri.002G170000, Potri.002G170500, Potri.002G172000, Potri.002G174000, Potri.002G176200, Potri.002G178700, Potri.002G181400, Potri.002G182000, Potri.002G182500, Potri.002G185500, Potri.002G186800, Potri.002G188700, Potri.002G189900, Potri.002G190500, Potri.002G192200, Potri.002G193100, Potri.002G193900, Potri.002G195300, Potri.002G197400, Potri.002G197700, Potri.002G197900, Potri.002G198900,
Potri.002G207300, Potri.002G207900, Potri.002G210300, Potri.002G212000, Potri.002G212200, Potri.002G213100, Potri.002G213200, Potri.002G214500, Potri.002G218100, Potri.002G218500, Potri.002G221800, Potri.002G224100, Potri.002G224600, Potri.002G227200, Potri.002G227700, Potri.002G234700, Potri.002G242300, Potri.002G243200, Potri.002G244000, Potri.002G245300, Potri.002G246900, Potri.002G251200, Potri.002G252000, Potri.002G252900, Potri.002G254100,
Potri.002G256600, Potri.003G001500, Potri.003G002300, Potri.003G006100, Potri.003G006200, Potri.003G013000, Potri.003G017100, Potri.003G023700, Potri.003G025800, Potri.003G026000, Potri.003G031000, Potri.003G031500, Potri.003G032100, Potri.003G032500, Potri.003G034500, Potri.003G034900, Potri.003G037400, Potri.003G038500, Potri.003G039600, Potri.003G044200, Potri.003G045000, Potri.003G052000, Potri.003G054300, Potri.003G054600, Potri.003G057400,
Potri.003G059200, Potri.003G061600, Potri.003G061900, Potri.003G063400, Potri.003G065500, Potri.003G066400, Potri.003G070600, Potri.003G075000, Potri.003G077500, Potri.003G077700, Potri.003G078000, Potri.003G078100, Potri.003G079700, Potri.003G080200, Potri.003G081500, Potri.003G085900, Potri.003G089500, Potri.003G089800, Potri.003G092700, Potri.003G093200, Potri.003G094600, Potri.003G096700, Potri.003G098200, Potri.003G100200, Potri.003G100500,
Potri.003G101400, Potri.003G101500, Potri.003G104100, Potri.003G106200, Potri.003G107500, Potri.003G110000, Potri.003G112600, Potri.003G117000, Potri.003G117100, Potri.003G119700, Potri.003G120900, Potri.003G124800, Potri.003G124900, Potri.003G126100, Potri.003G126300, Potri.003G126500, Potri.003G127000, Potri.003G130300, Potri.003G134500, Potri.003G136100, Potri.003G136200, Potri.003G137400, Potri.003G146000, Potri.003G149000, Potri.003G150600,
Potri.003G153800, Potri.003G154700, Potri.003G161000, Potri.003G161400, Potri.003G164200, Potri.003G173200, Potri.003G174200, Potri.003G176200, Potri.003G176600, Potri.003G179200, Potri.003G179800, Potri.003G179900, Potri.003G180000, Potri.003G181700, Potri.003G188500, Potri.003G190200, Potri.003G191400, Potri.003G191900, Potri.003G200600, Potri.003G208400, Potri.003G211100, Potri.003G211900, Potri.003G215100, Potri.003G219700, Potri.003G222000,
Potri.003G223400, Potri.004G001600, Potri.004G003800, Potri.004G004100, Potri.004G010400, Potri.004G014700, Potri.004G018600, Potri.004G019200, Potri.004G026700, Potri.004G028700, Potri.004G029400, Potri.004G032200, Potri.004G032800, Potri.004G038800, Potri.004G040800, Potri.004G042700, Potri.004G043700, Potri.004G047100, Potri.004G048200, Potri.004G050500, Potri.004G053600, Potri.004G055100, Potri.004G057500, Potri.004G058400, Potri.004G058500,
Potri.004G073400, Potri.004G078200, Potri.004G080100, Potri.004G081300, Potri.004G085500, Potri.004G091300, Potri.004G091500, Potri.004G092800, Potri.004G093900, Potri.004G101100, Potri.004G101700, Potri.004G105000, Potri.004G113600, Potri.004G116800, Potri.004G125000, Potri.004G128200, Potri.004G130200, Potri.004G135000, Potri.004G135700, Potri.004G135800, Potri.004G136000, Potri.004G137400, Potri.004G138000, Potri.004G139400, Potri.004G140500,
Potri.004G145200, Potri.004G146200, Potri.004G149000, Potri.004G151900, Potri.004G155700, Potri.004G157700, Potri.004G159400, Potri.004G159800, Potri.004G161900, Potri.004G162200, Potri.004G164300, Potri.004G164700, Potri.004G165300, Potri.004G168800, Potri.004G169100, Potri.004G169200, Potri.004G170200, Potri.004G170600, Potri.004G172300, Potri.004G175200, Potri.004G175300, Potri.004G175400, Potri.004G176300, Potri.004G180900, Potri.004G182900,
Potri.004G183500, Potri.004G189900, Potri.004G193300, Potri.004G195500, Potri.004G196600, Potri.004G197400, Potri.004G204600, Potri.004G205200, Potri.004G205500, Potri.004G206000, Potri.004G207000, Potri.004G207200, Potri.004G209200, Potri.004G211700, Potri.004G213200, Potri.004G213300, Potri.004G218700, Potri.004G220300, Potri.004G220900, Potri.004G221100, Potri.004G226900, Potri.004G232600, Potri.004G235400, Potri.005G000400, Potri.005G001600,
Potri.005G001700, Potri.005G001800, Potri.005G006400, Potri.005G006600, Potri.005G006800, Potri.005G013100, Potri.005G015700, Potri.005G016100, Potri.005G020800, Potri.005G021600, Potri.005G021800, Potri.005G025600, Potri.005G026300, Potri.005G029900, Potri.005G033300, Potri.005G039700, Potri.005G041100, Potri.005G042900, Potri.005G047500, Potri.005G049400, Potri.005G049500, Potri.005G054200, Potri.005G063300, Potri.005G065100, Potri.005G065900,
Potri.005G066100, Potri.005G070600, Potri.005G077200, Potri.005G077600, Potri.005G078400, Potri.005G078500, Potri.005G078700, Potri.005G079800, Potri.005G082200, Potri.005G082900, Potri.005G086100, Potri.005G086300, Potri.005G086800, Potri.005G087300, Potri.005G087500, Potri.005G093700, Potri.005G096000, Potri.005G097800, Potri.005G098000, Potri.005G098600, Potri.005G105200, Potri.005G106300, Potri.005G108000, Potri.005G112200, Potri.005G113800,
Potri.005G118700, Potri.005G119800, Potri.005G122600, Potri.005G125700, Potri.005G129900, Potri.005G131300, Potri.005G132400, Potri.005G133000, Potri.005G133100, Potri.005G133300, Potri.005G133400, Potri.005G135500, Potri.005G139600, Potri.005G148100, Potri.005G148400, Potri.005G150300, Potri.005G152500, Potri.005G153100, Potri.005G153200, Potri.005G153300, Potri.005G156400, Potri.005G156700, Potri.005G160700, Potri.005G160900, Potri.005G166700,
Potri.005G168800, Potri.005G177200, Potri.005G178900, Potri.005G179300, Potri.005G182800, Potri.005G185700, Potri.005G188600, Potri.005G191000, Potri.005G194700, Potri.005G195500, Potri.005G195800, Potri.005G201800, Potri.005G202300, Potri.005G202600, Potri.005G205900, Potri.005G216800, Potri.005G217100, Potri.005G218900, Potri.005G221500, Potri.005G225400, Potri.005G229300, Potri.005G231600, Potri.005G231700, Potri.005G232000, Potri.005G232300,
Potri.005G233300, Potri.005G235400, Potri.005G238400, Potri.005G239900, Potri.005G241300, Potri.005G241800, Potri.005G248600, Potri.005G249700, Potri.005G250800, Potri.005G251600, Potri.005G255900, Potri.005G256300, Potri.005G259000, Potri.005G260400, Potri.006G002900, Potri.006G003600, Potri.006G008900, Potri.006G010000, Potri.006G011500, Potri.006G017600, Potri.006G020100, Potri.006G026700, Potri.006G036000, Potri.006G040300, Potri.006G040600,
Potri.006G045200, Potri.006G045700, Potri.006G048800, Potri.006G052700, Potri.006G054400, Potri.006G055700, Potri.006G055800, Potri.006G055900, Potri.006G056300, Potri.006G057200, Potri.006G057300, Potri.006G058400, Potri.006G060400, Potri.006G065300, Potri.006G067400, Potri.006G072100, Potri.006G076700, Potri.006G080900, Potri.006G081600, Potri.006G083000, Potri.006G083700, Potri.006G086400, Potri.006G089000, Potri.006G092700, Potri.006G093000,
Potri.006G093600, Potri.006G095200, Potri.006G095400, Potri.006G097400, Potri.006G102500, Potri.006G104300, Potri.006G105200, Potri.006G107700, Potri.006G112400, Potri.006G113100, Potri.006G113200, Potri.006G115000, Potri.006G115100, Potri.006G116200, Potri.006G119700, Potri.006G120200, Potri.006G123200, Potri.006G124000, Potri.006G124900, Potri.006G128600, Potri.006G128800, Potri.006G132100, Potri.006G133300, Potri.006G133700, Potri.006G137200,
Potri.006G139200, Potri.006G145100, Potri.006G151000, Potri.006G156000, Potri.006G157700, Potri.006G161300, Potri.006G163000, Potri.006G163900, Potri.006G164300, Potri.006G165000, Potri.006G165300, Potri.006G165900, Potri.006G167700, Potri.006G169400, Potri.006G177200, Potri.006G182400, Potri.006G182800, Potri.006G184900, Potri.006G185300, Potri.006G185800, Potri.006G188000, Potri.006G188500, Potri.006G188700, Potri.006G189500, Potri.006G193300,
Potri.006G197000, Potri.006G197400, Potri.006G200600, Potri.006G202100, Potri.006G207300, Potri.006G213400, Potri.006G213500, Potri.006G214200, Potri.006G218700, Potri.006G221500, Potri.006G221900, Potri.006G228500, Potri.006G229900, Potri.006G231400, Potri.006G233600, Potri.006G237000, Potri.006G238400, Potri.006G238900, Potri.006G240100, Potri.006G240600, Potri.006G241100, Potri.006G241300, Potri.006G242400, Potri.006G247300, Potri.006G249200,
Potri.006G250900, Potri.006G256400, Potri.006G257900, Potri.006G260700, Potri.006G261200, Potri.006G264100, Potri.006G266700, Potri.006G266800, Potri.006G270200, Potri.006G274400, Potri.006G276700, Potri.006G277300, Potri.006G278300, Potri.006G278700, Potri.006G280100, Potri.007G005600, Potri.007G007500, Potri.007G011200, Potri.007G021900, Potri.007G026300, Potri.007G027400, Potri.007G027900, Potri.007G030900, Potri.007G032200, Potri.007G035200,
Potri.007G046000, Potri.007G046700, Potri.007G048200, Potri.007G049000, Potri.007G049200, Potri.007G050800, Potri.007G051600, Potri.007G054400, Potri.007G059800, Potri.007G060600, Potri.007G061000, Potri.007G062600, Potri.007G064400, Potri.007G066300, Potri.007G068300, Potri.007G070000, Potri.007G071000, Potri.007G077700, Potri.007G079800, Potri.007G082400, Potri.007G088900, Potri.007G090900, Potri.007G094500, Potri.007G100200, Potri.007G105900,
Potri.007G107800, Potri.007G109100, Potri.007G110200, Potri.007G119500, Potri.007G120900, Potri.007G121900, Potri.007G123100, Potri.007G127900, Potri.007G129700, Potri.007G130300, Potri.007G131200, Potri.007G135100, Potri.007G141500, Potri.007G143600, Potri.007G144800, Potri.007G146500, Potri.008G002300, Potri.008G003800, Potri.008G005900, Potri.008G007500, Potri.008G009800, Potri.008G016100, Potri.008G018400, Potri.008G020600, Potri.008G020700,
Potri.008G021000, Potri.008G022100, Potri.008G024300, Potri.008G031100, Potri.008G031800, Potri.008G035800, Potri.008G039500, Potri.008G041800, Potri.008G044100, Potri.008G044200, Potri.008G044800, Potri.008G046600, Potri.008G047500, Potri.008G052600, Potri.008G054000, Potri.008G060000, Potri.008G061600, Potri.008G062100, Potri.008G062700, Potri.008G064500, Potri.008G068900, Potri.008G069100, Potri.008G069400, Potri.008G070000, Potri.008G072400
